Gluconeogenesis in Saccharomonospora viridis DSM 43017

Class: Carbohydrate biosynthesis. Proteins placed by automatic annotation (unreviewed entries).

Member: phosphoenolpyruvate carboxykinase (GTP) (EC 4.1.1.32). Genes: pckG (Svir_39080, C7MRZ4)
  oxaloacetate + GTP = phosphoenolpyruvate + GDP + CO2 [RHEA:10388]
Member: fructose-bisphosphatase (EC 3.1.3.11). Genes: Svir_31520 (C7MYN6)
  beta-D-fructose 1,6-bisphosphate + H2O = beta-D-fructose 6-phosphate + phosphate [RHEA:11064]
Member: triose-phosphate isomerase (EC 5.3.1.1). Genes: tpiA (Svir_15890, C7MSM6), Svir_28670 (C7MW78)
  D-glyceraldehyde 3-phosphate = dihydroxyacetone phosphate [RHEA:18585]
Member: pyruvate carboxylase (EC 6.4.1.1). Genes: Svir_09250 (C7MY35)
  hydrogencarbonate + pyruvate + ATP = oxaloacetate + ADP + phosphate + H(+) [RHEA:20844]
